G1/S transition

Organism: Hordeum vulgare
Source: Plant Reactome R-HVU-9640887

Inferred computationally, by protein orthology, from the curated rice pathway; names of forms and residue numbers follow that pathway's proteins.

Part of: Mitosis
Contains the pathways:
- Assembly of pre-replication complex (followed by: Activation of pre-replication complex)
- Activation of pre-replication complex

Steps in order:

Step 1. Activation of E2F:DP complex
Inputs: DP:E2F:RBR
Outputs: DP:E2F + Phospho-RBR
Location: nucleoplasm
Catalyst: Phospho-CDKA:CycD, cyclin-dependent protein serine/threonine kinase activity (EC 2.7.11.22)
Where:
  DP:E2F:RBR = complex of DP, E2F, RBR
  DP = any of LOC123440094, LOC123429664
  E2F = any of LOC123401733, LOC123395596, LOC123424891
  RBR = any of LOC123407429, LOC123448537
  DP:E2F = complex of DP, E2F
  Phospho-RBR = any of phospho-HORVU.MOREX.r3.7HG0685410 (LOC123407429), phospho-HORVU.MOREX.r3.4HG0370540 (LOC123448537)
  phospho-HORVU.MOREX.r3.7HG0685410 (LOC123407429): with phosphorylated residue
  phospho-HORVU.MOREX.r3.4HG0370540 (LOC123448537): with phosphorylated residue
  Phospho-CDKA:CycD = complex of CycD, phospho-HORVU.MOREX.r3.6HG0550810 (LOC123401283)
  CycD = any of LOC123397778, LOC123397625, LOC123398931
  phospho-HORVU.MOREX.r3.6HG0550810 (LOC123401283): with phosphorylated residue

Participating genes (sub-pathways included) (39): HORVU.MOREX.r3.7HG0659760, LOC123395596, LOC123397620, LOC123397625, LOC123397778, LOC123398931, LOC123401283, LOC123401733, LOC123402556, LOC123403096, LOC123406037, LOC123407429, LOC123409112, LOC123409959, LOC123424396, LOC123424891, LOC123425226, LOC123426536, LOC123427729, LOC123429654, LOC123429664, LOC123440094, LOC123440514, LOC123442642, LOC123442976, LOC123443121, LOC123443383, LOC123443682, LOC123444129, LOC123444757, LOC123444793, LOC123446231, LOC123447926, LOC123448537, LOC123449318, LOC123449643, LOC123452042, LOC123452333, LOC123452335